Organism: Allorhizobium ampelinum S4. Proteins placed by automatic annotation (unreviewed entries).

Sub-pathway: 2-amino-4-hydroxy-6-hydroxymethyl-7,8-dihydropteridine diphosphate from 7,8-dihydroneopterin triphosphate
Step 3 of 4: dihydroneopterin aldolase (EC 4.1.2.25). Genes: folB (Avi_2247, B9JWI0)
  7,8-dihydroneopterin = 6-hydroxymethyl-7,8-dihydropterin + glycolaldehyde [RHEA:10540]

Sub-pathway: 7,8-dihydrofolate from 2-amino-4-hydroxy-6-hydroxymethyl-7,8-dihydropteridine diphosphate and 4-aminobenzoate
Step 1 of 2: dihydropteroate synthase (EC 2.5.1.15). Genes: folP (Avi_2246, B9JWH9)
  (7,8-dihydropterin-6-yl)methyl diphosphate + 4-aminobenzoate = 7,8-dihydropteroate + diphosphate [RHEA:19949]
Step 2 of 2: tetrahydrofolate synthase (EC 6.3.2.17). Genes: folC (Avi_0024, B9JXV9)
  (6S)-5,6,7,8-tetrahydrofolyl-(gamma-L-Glu)(n) + L-glutamate + ATP = (6S)-5,6,7,8-tetrahydrofolyl-(gamma-L-Glu)(n+1) + ADP + phosphate + H(+) [RHEA:10580]

Sub-pathway: 5,6,7,8-tetrahydrofolate from 7,8-dihydrofolate
Step 1 of 1: dihydrofolate reductase (EC 1.5.1.3). Genes: folA (Avi_2819, B9JXQ3)
  (6S)-5,6,7,8-tetrahydrofolate + NADP(+) = 7,8-dihydrofolate + NADPH + H(+) [RHEA:15009]

Not placed at a step:
Other members. Genes: folK (Avi_2248, B9JWI1)

Pathway: tetrahydrofolate biosynthesis (cofactor biosynthesis) in Allorhizobium ampelinum S4.
